Streptomycin biosynthesis - Vermiphilus pyriformis
KEGG pathway vpm00521
Organism: Vermiphilus pyriformis (Prokaryotes > Bacteria > Bacteria incertae sedis > Vermiphilus)
Genes are placed on KEGG's reference pathway by orthology. The organism may not use every step.
Class: Metabolism > Biosynthesis of other secondary metabolites

Streptomycin is an aminocyclitol-aminoglycoside antibiotic produced by Streptomyces griseus. Streptomycin consists of aminocyclitol (streptidine), 6-deoxyhexose (streptose), and N-methyl-L-glucosamine moieties, which are formed by independent biosynthetic pathways. All of the moieties are derived from D-glucose. The streptidine moiety is synthesized via myo-inositol, which is then oxidized at C-1 and transaminated to give scyllo-inosamine. After phosphorylation, the compound is transamidinated by arginine. The same procedure is repeated at the C-3 position. The streptose moiety is made from D-glucose via a dTDP-glucose pathway. The exact biosynthetic route for the N-methyl-L-glucosamine moiety is unknown, though the biosynthetic gene cluster have been proposed.

Reactions:
* dTDP-glucose => dTDP-4-oxo-6-deoxy-D-glucose. dTDP-glucose <=> dTDP-4-oxo-6-deoxy-D-glucose + H2O (R06513, EC 4.2.1.46). Catalysed by dTDP-glucose 4,6-dehydratase: KG892_01560.
* D-Glucose 1-phosphate <=> D-Glucose 6-phosphate (R08639, EC 5.4.2.2). Catalysed by phosphomannomutase / phosphoglucomutase: KG892_05465.
